Spata7
Organism: Mus musculus (translated from human by orthology)
Evidence: text mining, prediction, high-throughput screens or automatic expansion of pathway diagrams; not curated as such by hand
Identifier: Q80VP2
Protein name: Spermatogenesis-associated protein 7 homolog

Text-mined or predicted regulation:
Transcription factors without a cited paper, each regulates transcription of Spata7: Brf2, Esr2 [ReMap, DoRothEA confidence D]; Ctcf, Ets1, Tfap2c [PAZAR, DoRothEA confidence D]; Esr1 [JASPAR, PAZAR, DoRothEA confidence C]; Foxa1 [HOCOMOCO, PAZAR, DoRothEA confidence C]